Galactose metabolism - Lynx rufus (bobcat)
KEGG pathway lruf00052
Organism: Lynx rufus (bobcat) (Eukaryotes > Animals > Mammals > Carnivora)
Genes are placed on KEGG's reference pathway by orthology. The organism may not use every step.
Class: Metabolism > Carbohydrate metabolism

[Galactose degradation, Leloir pathway, galactose => alpha-D-glucose-1P (module M00632, complete in this genome)]
(1) D-Galactose <=> alpha-D-Galactose (R10619, EC 5.1.3.3). Catalysed by aldose 1-epimerase: GALM (124503542).
(2) alpha-D-Galactose => alpha-D-Galactose 1-phosphate. ATP + alpha-D-Galactose <=> ADP + alpha-D-Galactose 1-phosphate (R01092, EC 2.7.1.6). Catalysed by galactokinase: GALK1 (124513412).
(3) alpha-D-Galactose 1-phosphate + UDP-glucose <=> UDP-alpha-D-galactose + D-Glucose 1-phosphate. UDP-glucose + alpha-D-Galactose 1-phosphate <=> D-Glucose 1-phosphate + UDP-alpha-D-galactose (R00955, EC 2.7.7.12). Catalysed by UDPglucose--hexose-1-phosphate uridylyltransferase: GALT (124501514).
(4) UDP-alpha-D-galactose <=> UDP-glucose. UDP-glucose <=> UDP-alpha-D-galactose (R00291, EC 5.1.3.2). Catalysed by UDP-glucose 4-epimerase: GALE (124515082).

[Further reactions]
- D-Galactose <=> Galactitol. D-Galactose + NADH + H+ <=> Galactitol + NAD+ (R01093, EC 1.1.1.21). Catalysed by aldehyde reductase: AKR1B1 (124524768).
- D-Tagatose 6-phosphate <=> D-Tagatose 1,6-bisphosphate. D-Tagatose 6-phosphate + ATP <=> D-Tagatose 1,6-bisphosphate + ADP (R03236, EC 2.7.1.11). Catalysed by 6-phosphofructokinase 1: PFKM (124501338), PFKP (124502465), PFKL (124526236).
- D-Tagatose 6-phosphate <=> D-Tagatose 1,6-bisphosphate. CTP + D-Tagatose 6-phosphate <=> CDP + D-Tagatose 1,6-bisphosphate (R03237, EC 2.7.1.11). Catalysed by 6-phosphofructokinase 1: PFKM, PFKP, PFKL.
- D-Tagatose 6-phosphate <=> D-Tagatose 1,6-bisphosphate. UTP + D-Tagatose 6-phosphate <=> UDP + D-Tagatose 1,6-bisphosphate (R03238, EC 2.7.1.11). Catalysed by 6-phosphofructokinase 1: PFKM, PFKP, PFKL.
- D-Tagatose 6-phosphate <=> D-Tagatose 1,6-bisphosphate. ITP + D-Tagatose 6-phosphate <=> IDP + D-Tagatose 1,6-bisphosphate (R03239, EC 2.7.1.11). Catalysed by 6-phosphofructokinase 1: PFKM, PFKP, PFKL.
- D-Galactose <=> Galactitol. D-Galactose + NADPH + H+ <=> Galactitol + NADP+ (R01095, EC 1.1.1.21). Catalysed by aldehyde reductase: AKR1B1.
- UDP-alpha-D-galactose => Lactose. UDP-alpha-D-galactose + D-Glucose <=> UDP + Lactose (R00503, EC 2.4.1.22). Catalysed by alpha-lactalbumin: LALBA (124502584); beta-1,4-galactosyltransferase 1: B4GALT1 (124501308); beta-1,4-galactosyltransferase 2: B4GALT2 (124516332).
- Lactose => alpha-D-Glucose + D-Galactose. Lactose + H2O <=> alpha-D-Glucose + D-Galactose (R01678, EC 3.2.1.108, 3.2.1.23). Catalysed by lactase-phlorizin hydrolase: LCT (124516018); beta-galactosidase: GLB1 (124526988).
- alpha-D-Glucose <=> alpha-D-Glucose 6-phosphate. ATP + alpha-D-Glucose <=> ADP + alpha-D-Glucose 6-phosphate (R01786, EC 2.7.1.1, 2.7.1.2). Catalysed by hexokinase: HK2 (124503380), HKDC1 (124505861), HK1 (124506865), HK3 (124520100); glucokinase: GCK (124524269).
- alpha-D-Glucose 6-phosphate <=> alpha-D-Glucose. alpha-D-Glucose 6-phosphate + H2O <=> alpha-D-Glucose + Orthophosphate (R01788, EC 3.1.3.9). Catalysed by glucose-6-phosphatase: G6PC2 (124514520), G6PC3 (124522084), G6PC1 (124522255).
- alpha-D-Galactosyl-(1->3)-1D-myo-inositol <=> D-Galactose + myo-Inositol. alpha-D-Galactosyl-(1->3)-1D-myo-inositol + H2O <=> myo-Inositol + D-Galactose (R01194, EC 3.2.1.22). Catalysed by alpha-galactosidase: GLA (124509581).
- Raffinose => Sucrose. Raffinose + H2O <=> D-Galactose + Sucrose (R01103, EC 3.2.1.22). Catalysed by alpha-galactosidase: GLA.
- Sucrose => D-Glucose + D-Fructose. Sucrose + H2O <=> D-Fructose + D-Glucose (R00801, EC 3.2.1.10, 3.2.1.20, 3.2.1.48). Catalysed by sucrase-isomaltase: SI (124526713); maltase-glucoamylase: MGAM2 (124523313), MGAM (124523314); lysosomal alpha-glucosidase: GAA (124522531); neutral alpha-glucosidase C: GANC (124508677).
- Melibiose => D-Galactose + D-Glucose. Melibiose + H2O <=> D-Galactose + D-Glucose (R01101, EC 3.2.1.22). Catalysed by alpha-galactosidase: GLA.
- Stachyose => D-Galactose + Raffinose. Stachyose + H2O <=> Raffinose + D-Galactose (R03634, EC 3.2.1.22). Catalysed by alpha-galactosidase: GLA.
- D-Gal alpha 1->6D-Gal alpha 1->6D-Glucose => Melibiose + D-Galactose. D-Gal alpha 1->6D-Gal alpha 1->6D-Glucose + H2O <=> D-Galactose + Melibiose (R05549, EC 3.2.1.22). Catalysed by alpha-galactosidase: GLA.
- D-Glucose 1-phosphate <=> UDP-glucose. UTP + D-Glucose 1-phosphate <=> Diphosphate + UDP-glucose (R00289, EC 2.7.7.9). Catalysed by UTP--glucose-1-phosphate uridylyltransferase: UGP2 (124504242).
- D-Glucose 1-phosphate <=> alpha-D-Glucose 6-phosphate (R00959, EC 5.4.2.2). Catalysed by phosphoglucomutase: PGM1 (124516017); phosphoglucomutase / phosphopentomutase: PGM2 (124520184).
- 3-beta-D-Galactosyl-sn-glycerol <=> Glycerol + D-Galactose. 3-beta-D-Galactosyl-sn-glycerol + H2O <=> D-Galactose + Glycerol (R01104, EC 3.2.1.22). Catalysed by alpha-galactosidase: GLA.
- Epimelibiose <=> D-Mannose + D-Galactose. Epimelibiose + H2O <=> D-Mannose + D-Galactose (R01329, EC 3.2.1.22). Catalysed by alpha-galactosidase: GLA.
- Melibiitol <=> D-Sorbitol + D-Galactose. Melibiitol + H2O <=> D-Sorbitol + D-Galactose (R02926, EC 3.2.1.22). Catalysed by alpha-galactosidase: GLA.

[Modules complete in this genome]
- Galactose degradation, Leloir pathway, galactose => alpha-D-glucose-1P (M00632)
- UDP-Gal biosynthesis, Gal => UDP-Gal (M00554)
